Organism: Aliidiomarina sanyensis. Proteins placed by automatic annotation (unreviewed entries).

Member: cytochrome-c oxidase (EC 7.1.1.9). Genes: ctaD (CWE11_05820, A0A432WKF1), ctaD (CWE11_02505, A0A432WQ97), ccoN (CWE11_01430, A0A432WRV1)
  4 Fe(II)-[cytochrome c] + O2 + 8 H(+)(in) = 4 Fe(III)-[cytochrome c] + 2 H2O + 4 H(+)(out) [RHEA:11436]
Other members. Genes: ccoP (CWE11_01445, A0A432WS16)

Pathway: oxidative phosphorylation (energy metabolism) in Aliidiomarina sanyensis.
